EMBL GEMs Aequorivita viscosa CGMCC 1 11023: Glycine, serine, alanine, and threonine metabolism
Organism: Aequorivita viscosa CGMCC 1 11023
3 reactions and 2 genes.
The model file names no subsystems; reactions are grouped by the subsystem or pathway that their identifiers have in BiGG, VMH, KEGG or MetaCyc, so a group may be only a fragment of its pathway.

1. Glycine C acetyltransferase  irreversible, EC 2.3.1.37
   L-2-Amino-3-oxobutanoate + Coenzyme A => Acetyl-CoA + Glycine  (cytosol)
   Genes: WP_073217873.1

2. L-allo-Threonine Aldolase, EC 4.1.2.5
   L-Allo-threonine => Acetaldehyde + Glycine  (cytosol)
   Genes: WP_073221825.1

3. Threonine aldolase, EC 4.1.2.5
   L-Threonine => Acetaldehyde + Glycine  (cytosol)
   Genes: WP_073221825.1

Genes: WP_073217873.1, WP_073221825.1